Nucleotide interconversion in Bradyrhizobium elkanii USDA 76
Subsystem of AGORA2 Bradyrhizobium elkanii USDA 76, a genome-scale metabolic model of Bradyrhizobium elkanii USDA 76, version 2.01. It holds 61 reactions and 103 genes.

- AMP + ATP ⇌ 2 ADP in the cytosol. Adenylate Kinase (EC 2.7.4.3), encoded by 398525.3.37_17.peg or 398525.3.6285_17.peg. Rhea 12976; KEGG R00127; MetaNetX MNXR95450.
- AMP + GTP ⇌ ADP + GDP in the cytosol. Adentylate Kinase (GTP) (EC 2.7.4.10, 2.7.4.4), encoded by 398525.3.37_17.peg or 398525.3.6285_17.peg. MetaNetX MNXR95452.
- ATP → 3,5-cyclic AMP(1-) + Diphosphate in the cytosol. Adenylate Cyclase (EC 4.6.1.1), encoded by (g.32186.CDS.7936 or g.32186.CDS.5763 or g.32186.CDS.6898 or g.32186.CDS.6841 or g.32186.CDS.7124 or g.32186.CDS.5422 or g.32186.CDS.6514 or g.32186.CDS.7167 or g.32186.CDS.7066 or g.32186.CDS.7896 or g.32186.CDS.6507 or g.32186.CDS.8358 or g.32186.CDS.2532 or g.32186.CDS.8252 or g.32186.CDS.2438 or g.32186.CDS.2317 or g.32186.CDS.8693 or g.32186.CDS.1045 or g.32186.CDS.5657 or g.32186.CDS.7873 or g.32186.CDS.598 or g.32186.CDS.3932 or g.32186.CDS.7743 or g.32186.CDS.444 or g.32186.CDS.1113 or g.32186.CDS.2781 or g.32186.CDS.8083 or g.32186.CDS.8002 or g.32186.CDS.5560 or g.32186.CDS.7156 or g.32186.CDS.6310 or g.32186.CDS.7691 or g.32186.CDS.369 or g.32186.CDS.7455 or g.32186.CDS.6621 or g.32186.CDS.7307) or (g.32186.CDS.7936 or g.32186.CDS.5763 or g.32186.CDS.6898 or g.32186.CDS.5422 or g.32186.CDS.6841 or g.32186.CDS.7124 or g.32186.CDS.6514 or g.32186.CDS.7167 or g.32186.CDS.7896 or g.32186.CDS.7066 or g.32186.CDS.6507 or g.32186.CDS.8358 or g.32186.CDS.8252 or g.32186.CDS.2532 or g.32186.CDS.2438 or g.32186.CDS.8693 or g.32186.CDS.2317 or g.32186.CDS.5657 or g.32186.CDS.1045 or g.32186.CDS.3932 or g.32186.CDS.7743 or g.32186.CDS.444 or g.32186.CDS.7873 or g.32186.CDS.598 or g.32186.CDS.1113 or g.32186.CDS.8002 or g.32186.CDS.2781 or g.32186.CDS.8083 or g.32186.CDS.7691 or g.32186.CDS.5560 or g.32186.CDS.6310 or g.32186.CDS.7156 or g.32186.CDS.7455 or g.32186.CDS.7307 or g.32186.CDS.6621 or g.32186.CDS.369). Rhea 15392; KEGG R00089; MetaNetX MNXR95444.
- 3,5-cyclic AMP(1-) + Water → AMP + proton in the cytosol. 3, 5-Cyclic-Nucleotide Phosphodiesterase (EC 3.1.4.17, 3.1.4.53), encoded by g.32186.CDS.7704. Rhea 25280; KEGG R00191; MetaNetX MNXR95886.
- Adenylylselenate + ATP → 3-Phosphoadenylylselenate + ADP + proton in the cytosol. Adenylyl-Selenate Kinase (EC 2.7.1.25), encoded by 398525.3.peg.2434 or 398525.3.peg.3515 or 398525.3.peg.3516. MetaNetX MNXR68294.
- AMP + Water + proton → IMP + Ammonium in the cytosol. Adenosine Monophosphate Deaminase (EC 3.5.4.17, 3.5.4.6), encoded by g.32186.CDS.565 or g.32186.CDS.5986. Rhea 14780; KEGG R00181; MetaNetX MNXR95824.
- L-aspartate + GTP + IMP → N6-(1,2-Dicarboxyethyl)-AMP + GDP + 2 proton + hydrogenphosphate in the cytosol. Adenylosuccinate Synthase (EC 6.3.4.4), encoded by 398525.3.8723.peg. Rhea 15756; KEGG R01135; MetaNetX MNXR95495.
- Water + IMP + Nicotinamide adenine dinucleotide → proton + Nicotinamide adenine dinucleotide - reduced + Xanthosine 5-phosphate in the cytosol. IMP Dehydrogenase (EC 1.1.1.205), encoded by 398525.3.4954_19.peg. Rhea 11711; KEGG R01130; MetaNetX MNXR100830.
- ATP + L-glutamine + Water + Xanthosine 5-phosphate → AMP + L-glutamate + GMP + 2 proton + Diphosphate in the cytosol. GMP Synthase (EC 6.3.5.2), encoded by 398525.3.1_17.peg or 398525.3.13_17.peg or 398525.3.158_17.peg or 398525.3.183_17.peg or 398525.3.195_17.peg or 398525.3.196_17.peg or 398525.3.201_17.peg or 398525.3.27_17.peg or 398525.3.33_17.peg or 398525.3.4358_17.peg or 398525.3.4937_17.peg or 398525.3.7345_17.peg or 398525.3.7353_17.peg or 398525.3.7359_17.peg or 398525.3.7378_17.peg or 398525.3.8855_17.peg. Rhea 11683; KEGG R01231; MetaNetX MNXR100384.
- ATP + GMP ⇌ ADP + GDP in the cytosol. Guanylate Kinase (GMP:ATP) (EC 2.7.4.8), encoded by (g.32186.CDS.5192 or g.32186.CDS.3901) or (g.32186.CDS.3901 or g.32186.CDS.5192). Rhea 20783; KEGG R00332; MetaNetX MNXR100144.
- dATP + GMP ⇌ dADP + GDP in the cytosol. guanylate kinase (GMPdATP) (EC 2.7.4.8), encoded by g.32186.CDS.3901 or g.32186.CDS.5192. MetaNetX MNXR69139.
- AMP + dATP ⇌ ADP + dADP in the cytosol. adenylate kinase (dATP), encoded by 398525.3.37_17.peg or 398525.3.6285_17.peg.
- ATP + dADP ⇌ ADP + dATP in the cytosol. Nucleoside-Diphosphate Kinase (ATP:dADP) (EC 2.7.4.6), encoded by g.32186.CDS.5757. Rhea 27677; KEGG R01137; MetaNetX MNXR101940.
- ATP + dAMP(2-) ⇌ ADP + dADP in the cytosol. ATP:AMP Phosphotransferase Ec:2.7.4.11, encoded by g.32186.CDS.659 or g.32186.CDS.6288. MetaNetX MNXR68634.
- GMP + Water → Guanosine + hydrogenphosphate in the cytosol. 5-Nucleotidase (GMP) (EC 3.1.3.5), encoded by g.32186.CDS.3478. Rhea 27717; KEGG R01227; MetaNetX MNXR100381.
- Guanosine + Water + proton ⇌ Ammonium + xanthosine in the cytosol. Guanosine Aminohydrolase (EC 3.5.4.15), encoded by g.32186.CDS.6634. KEGG R02145; MetaNetX MNXR105466.
- Water + Xanthosine 5-phosphate → hydrogenphosphate + xanthosine in the cytosol. 5-Nucleotidase (XMP) (EC 3.1.3.5), encoded by g.32186.CDS.3478. Rhea 28533; KEGG R02719; MetaNetX MNXR102029.
- AMP + Water → Adenine + alpha-D-Ribose 5-phosphate in the cytosol. AMP nucleosidase (EC 3.2.2.4), encoded by g.32186.CDS.6146. MetaNetX MNXR68363.
- Adenine + Water + proton → Hypoxanthine + Ammonium in the cytosol. adenine deaminase (EC 3.5.4.2), encoded by g.32186.CDS.3542. Rhea 23691; KEGG R01244; MetaNetX MNXR95443.
- Water + Hypoxanthine + Nicotinamide adenine dinucleotide → proton + Nicotinamide adenine dinucleotide - reduced + Xanthine in the cytosol. hypoxanthine dehydrogenase (EC 1.17.1.4), encoded by g.32186.CDS.3989 or (g.32186.CDS.7889 or g.32186.CDS.3424 or g.32186.CDS.2810) or (g.32186.CDS.6218 or g.32186.CDS.382 or g.32186.CDS.4767) or g.32186.CDS.6498 or (g.32186.CDS.6326 or g.32186.CDS.4844). Rhea 24673; KEGG R01768; MetaNetX MNXR100747.
- Water + adenosine 3,5-bismonophosphate(4-) → AMP + hydrogenphosphate in the cytosol. 3, 5-Bisphosphate Nucleotidase (EC 3.1.3.7, 3.1.3.97), encoded by g.32186.CDS.7028. Rhea 10043; KEGG R00188; MetaNetX MNXR96321.
- ATP + CMP ⇌ ADP + CDP in the cytosol. Cytidylate Kinase (CMP) (EC 2.7.4.14, 2.7.4.25), encoded by g.32186.CDS.1454. Rhea 11603; KEGG R00512; MetaNetX MNXR97047.
- AMP + CTP ⇌ ADP + CDP in the cytosol. adenylate kinase (CTP), encoded by 398525.3.37_17.peg or 398525.3.6285_17.peg.
- ATP + CDP ⇌ ADP + CTP in the cytosol. Nucleoside-Diphosphate Kinase (ATP:CDP) (EC 2.7.4.6), encoded by g.32186.CDS.5757. Rhea 25240; KEGG R00570; MetaNetX MNXR101936.
- CTP + Water + proton → Ammonium + UTP in the cytosol. dCTP deaminase (EC 3.5.4.13), encoded by g.32186.CDS.919. MetaNetX MNXR82167.
- ATP + Ammonium + UTP → ADP + CTP + 2 proton + hydrogenphosphate in the cytosol. CTP Synthase (NH3) (EC 6.3.4.2), encoded by g.32186.CDS.5846 or g.32186.CDS.1070. Rhea 16600; KEGG R00571; MetaNetX MNXR96944.
- ATP + UDP ⇌ ADP + UTP in the cytosol. Nucleoside-Diphosphate Kinase (ATP:UDP) (EC 2.7.4.6), encoded by 398525.3.5100_16.peg. Rhea 25101; KEGG R00156; MetaNetX MNXR101935.
- AMP + UTP ⇌ ADP + UDP in the cytosol. Uridine triphosphate:AMP phosphotransferase (EC 2.7.4.10), encoded by 398525.3.37_17.peg or 398525.3.6285_17.peg. MetaNetX MNXR73615.
- CDP + Reduced thioredoxin → dCDP + Water + Oxidized thioredoxin in the cytosol. Ribonucleoside-Diphosphate Reductase (CDP) (EC 1.17.4.1), encoded by g.32186.CDS.3559 or g.32186.CDS.3658. KEGG R02024; MetaNetX MNXR104064.
- AMP + dCTP ⇌ ADP + dCDP in the cytosol. adenylate kinase (dCTP), encoded by 398525.3.37_17.peg or 398525.3.6285_17.peg.
- ATP + dCMP ⇌ ADP + dCDP in the cytosol. Cytidylate Kinase (dCMP) (EC 2.7.4.13, 2.7.4.14, 2.7.4.25), encoded by g.32186.CDS.1454. Rhea 25097; KEGG R01665; MetaNetX MNXR97053.
- ATP + dCDP ⇌ ADP + dCTP in the cytosol. Nucleoside-Diphosphate Kinase (ATP:dCDP) (EC 2.7.4.6), encoded by g.32186.CDS.5757. Rhea 27681; KEGG R02326; MetaNetX MNXR101939.
- dCTP + Water + proton → dUTP + Ammonium in the cytosol. dCTP deaminase (EC 3.5.4.13), encoded by g.32186.CDS.919. Rhea 22683; KEGG R02325; MetaNetX MNXR97201.
- AMP + dUTP ⇌ ADP + dUDP in the cytosol. adenylate kinase (dUTP), encoded by 398525.3.37_17.peg or 398525.3.6285_17.peg.
- ATP + dUDP ⇌ ADP + dUTP in the cytosol. Nucleoside-Diphosphate Kinase (ATP:dUDP) (EC 2.7.4.6), encoded by g.32186.CDS.5757. Rhea 28585; KEGG R02331; MetaNetX MNXR101938.
- ATP + dUMP ⇌ ADP + dUDP in the cytosol. ATP:dUMP Phosphotransferase (EC 3.2.1.18), encoded by g.32186.CDS.5610 or (g.32186.CDS.3901 or g.32186.CDS.5192). MetaNetX MNXR70065.
- ATP + dGMP ⇌ ADP + dGDP in the cytosol. Deoxyguanylate Kinase (dGMP:ATP) (EC 2.7.4.12, 2.7.4.13, 2.7.4.8), encoded by (g.32186.CDS.5192 or g.32186.CDS.3901) or (g.32186.CDS.5192 or g.32186.CDS.3901). Rhea 12700; KEGG R02090; MetaNetX MNXR97320.
- AMP + dGTP ⇌ ADP + dGDP in the cytosol. adenylate kinase (dGTP), encoded by 398525.3.37_17.peg or 398525.3.6285_17.peg.
- ATP + dGDP ⇌ ADP + dGTP in the cytosol. Nucleoside-Diphosphate Kinase (ATP:dGDP) (EC 2.7.4.6), encoded by g.32186.CDS.5757. Rhea 27693; KEGG R01857; MetaNetX MNXR96118.
- dGTP + Water → Deoxyguanosine + triphosphate(5-) in the cytosol. Nucleoside triphosphate tripolyhydrolase (EC 3.1.5.1), encoded by g.32186.CDS.5059. MetaNetX MNXR69563.
- AMP + triphosphate(5-) ⇌ ADP + Diphosphate in the cytosol. adenylate kinase (Inorganic triphosphate) (EC 2.7.4.3), encoded by g.32186.CDS.659 or g.32186.CDS.6288. MetaNetX MNXR480.
- ATP + GDP ⇌ ADP + GTP in the cytosol. Nucleoside-Diphosphate Kinase (ATP:GDP) (EC 2.7.4.6), encoded by g.32186.CDS.5757. Rhea 27689; KEGG R00330; MetaNetX MNXR96119.
- dAMP(2-) + Water → 2-deoxyadenosine + hydrogenphosphate in the cytosol. 5-Nucleotidase (dAMP) (EC 3.1.3.5, 3.1.3.89), encoded by g.32186.CDS.3478. Rhea 29374; KEGG R02088; MetaNetX MNXR102036.
- 2-deoxyadenosine + Water + proton → Deoxyinosine + Ammonium in the cytosol. Deoxyadenosine Deaminase (EC 3.5.4.4), encoded by g.32186.CDS.5371. Rhea 28193; KEGG R02556; MetaNetX MNXR97076.
- AMP + Water → Adenosine + hydrogenphosphate in the cytosol. 5-Nucleotidase (AMP) (EC 3.1.3.5), encoded by g.32186.CDS.3478. Rhea 29378; KEGG R00183; MetaNetX MNXR102037.
- Adenosine + ATP → ADP + AMP + proton in the cytosol. Adenosine Kinase (EC 2.7.1.20, 2.7.1.74), encoded by g.32186.CDS.1645. Rhea 20827; KEGG R00185; MetaNetX MNXR95456.
- dGMP + Water → Deoxyguanosine + hydrogenphosphate in the cytosol. 5-Nucleotidase (dGMP) (EC 3.1.3.5, 3.1.3.89), encoded by g.32186.CDS.3478. Rhea 29382; KEGG R01968; MetaNetX MNXR102038.
- 3,5-cyclic GMP(1-) + Water → GMP + proton in the cytosol. 3, 5-Cyclic-Nucleotide Phosphodiesterase (EC 3.1.4.17, 3.1.4.35), encoded by g.32186.CDS.7704. Rhea 16960; KEGG R01234; MetaNetX MNXR100078.
- Water + Guanosine 3,5-bis(diphosphate) → GDP + Diphosphate in the cytosol. guanosine-3,5-bis(diphosphate) 3-diphosphatase (EC 3.1.7.2), encoded by g.32186.CDS.6017. MetaNetX MNXR69771.
- ADP + Reduced thioredoxin → dADP + Water + Oxidized thioredoxin in the cytosol. Ribonucleoside-Diphosphate Reductase (ADP) (EC 1.17.4.1), encoded by g.32186.CDS.3559 or g.32186.CDS.3658. KEGG R02017; MetaNetX MNXR104060.
- GDP + Reduced thioredoxin → dGDP + Water + Oxidized thioredoxin in the cytosol. Ribonucleoside-Diphosphate Reductase (GDP) (EC 1.17.4.1), encoded by g.32186.CDS.3559 or g.32186.CDS.3658. KEGG R02019; MetaNetX MNXR104062.
- Reduced thioredoxin + UDP → dUDP + Water + Oxidized thioredoxin in the cytosol. Ribonucleoside-Diphosphate Reductase (UDP) (EC 1.17.4.1), encoded by g.32186.CDS.3559 or g.32186.CDS.3658. KEGG R02018; MetaNetX MNXR104066.
- ATP + proton + sulfate → 5-adenylyl sulfate(2-) + Diphosphate in the cytosol. Sulfate Adenylyltransferase (EC 2.7.7.4), encoded by 398525.3.2434_9.peg or 398525.3.2435_10.peg or 398525.3.3514_10.peg or 398525.3.3515_9.peg or 398525.3.3516_9.peg. KEGG R00529; MetaNetX MNXR104240.
- 5-adenylyl sulfate(2-) + ATP → ADP + proton + Phosphoadenosine phosphosulfate in the cytosol. Adenylyl-Sulfate Kinase (EC 2.7.1.25), encoded by 398525.3.2434_9.peg or 398525.3.3515_9.peg or 398525.3.3516_9.peg. Rhea 24155; KEGG R00509; MetaNetX MNXR95159.
- dUMP + 5,10-Methylenetetrahydrofolate → 7,8-Dihydrofolate + dTMP in the cytosol. Thymidylate Synthase (EC 2.1.1.45), encoded by 398525.3.7470_20.peg. KEGG R02101; MetaNetX MNXR104889.
- ATP + dTMP → ADP + dTDP in the cytosol. DTMP Kinase (EC 2.7.4.12, 2.7.4.13, 2.7.4.9), encoded by g.32186.CDS.5848 or g.32186.CDS.7162. Rhea 13520; KEGG R02094; MetaNetX MNXR97804.
- AMP + dTTP ⇌ ADP + dTDP in the cytosol. adenylate kinase (dTTP), encoded by 398525.3.37_17.peg or 398525.3.6285_17.peg.
- ATP + dTDP ⇌ ADP + dTTP in the cytosol. Nucleoside-Diphosphate Kinase (ATP:dTDP) (EC 2.7.4.6), encoded by g.32186.CDS.5757. Rhea 27685; KEGG R02093; MetaNetX MNXR101937.
- ATP + UMP ⇌ ADP + UDP in the cytosol. UMP Kinase (EC 2.7.4.14, 2.7.4.22, 2.7.4.4), encoded by 398525.3.peg.5839. KEGG R00158; MetaNetX MNXR105118.
- Cytidine + ITP(3-) → CMP + proton + IDP(3-) in the cytosol. ITPcytidine 5-phosphotransferase (EC 2.7.4.14), encoded by g.32186.CDS.1454. MetaNetX MNXR73711.
- ATP + IDP(3-) ⇌ ADP + ITP(3-) in the cytosol. Nucleoside-Diphosphate Kinase (ATP:IDP) (EC 2.7.4.6), encoded by g.32186.CDS.5757. Rhea 30350; KEGG R00722; MetaNetX MNXR101941.